A KEGG organism pathway
Organism: Shewanella aestuarii (Prokaryotes > Bacteria > other Gammaproteobacteria > Shewanella)
Derived from the reference map by orthology, which does not show that the pathway is active here.

[Reactions]
  5-Aminopentanoate <=> 5-Oxopentanoate. 5-Aminopentanoate + 2-Oxoglutarate <=> 5-Oxopentanoate + L-Glutamate (R02274, EC 2.6.1.48). Catalysed by 4-aminobutyrate aminotransferase / (S)-3-amino-2-methylpropionate transaminase / 5-aminovalerate transaminase: gabT (HBH39_13000).
  5-Oxopentanoate <=> Glutarate. 5-Oxopentanoate + NAD+ + H2O <=> Glutarate + NADH + H+ (R02401, EC 1.2.1.20). Catalysed by succinate-semialdehyde dehydrogenase / glutarate-semialdehyde dehydrogenase: gabD (HBH39_13005).
  Glutaryl-CoA => Crotonoyl-CoA. Glutaryl-CoA + Electron-transferring flavoprotein <=> Crotonoyl-CoA + Reduced electron-transferring flavoprotein + CO2 (R02488, EC 1.3.8.6). Catalysed by glutaryl-CoA dehydrogenase: HBH39_18210.
  Crotonoyl-CoA => (S)-3-Hydroxybutanoyl-CoA. (S)-3-Hydroxybutanoyl-CoA <=> Crotonoyl-CoA + H2O (R03026, EC 4.2.1.17). Catalysed by 3-hydroxyacyl-CoA dehydrogenase / enoyl-CoA hydratase / 3-hydroxybutyryl-CoA epimerase: fadJ (HBH39_11405); 3-hydroxyacyl-CoA dehydrogenase / enoyl-CoA hydratase / 3-hydroxybutyryl-CoA epimerase / enoyl-CoA isomerase: fadB (HBH39_00065).
  (S)-3-Hydroxybutanoyl-CoA <=> Acetoacetyl-CoA. (S)-3-Hydroxybutanoyl-CoA + NAD+ <=> Acetoacetyl-CoA + NADH + H+ (R01975, EC 1.1.1.35). Catalysed by 3-hydroxyacyl-CoA dehydrogenase / enoyl-CoA hydratase / 3-hydroxybutyryl-CoA epimerase: fadJ; 3-hydroxyacyl-CoA dehydrogenase / enoyl-CoA hydratase / 3-hydroxybutyryl-CoA epimerase / enoyl-CoA isomerase: fadB.
  Acetoacetyl-CoA => Acetyl-CoA. 2 Acetyl-CoA <=> CoA + Acetoacetyl-CoA (R00238, EC 2.3.1.9). Catalysed by acetyl-CoA C-acetyltransferase: HBH39_10885.
  [Dihydrolipoyllysine-residue succinyltransferase] S-glutaryldihydrolipoyllysine => Glutaryl-CoA. Glutaryl-CoA + Enzyme N6-(dihydrolipoyl)lysine <=> CoA + [Dihydrolipoyllysine-residue succinyltransferase] S-glutaryldihydrolipoyllysine (R02571, EC 2.3.1.61). Catalysed by 2-oxoglutarate dehydrogenase E2 component (dihydrolipoamide succinyltransferase): odhB (HBH39_10040).
  Enzyme N6-(dihydrolipoyl)lysine => Enzyme N6-(lipoyl)lysine. Enzyme N6-(dihydrolipoyl)lysine + NAD+ <=> Enzyme N6-(lipoyl)lysine + NADH + H+ (R07618, EC 1.8.1.4). Catalysed by dihydrolipoyl dehydrogenase: lpdA (HBH39_01580).

The pathway described above: Lysine degradation - Shewanella aestuarii
KEGG pathway saes00310
Class: Metabolism > Amino acid metabolism
